Aliivibrio_sp__A10_bc56__testmultiplegenomes_RAST_fbamodel_SEED_model (TheMEMOLab/SalmonMicrobialGenomeAtlas_SMGA): Amino sugar and nucleotide sugar metabolism
Organism: Aliivibrio sp.
17 reactions and 23 genes.
The model file names no subsystems; reactions are grouped by the subsystem or pathway that their identifiers have in BiGG, VMH, KEGG or MetaCyc, so a group may be only a fragment of its pathway.

1. N acetylmuramate 6 phosphate hydro lyase N acetyl D glucosamine 6 phosphate forming, EC 4.2.1.126
   H2O + MurNAc 6-phosphate <=> H+ + D-Lactate + N-Acetyl-D-glucosamine 6-phosphate  (cytosol_0)
   Genes: Aliivibrio_sp._A10_bc56__testmultiplegenomes.RAST.CDS.2211

2. N-Acetyl-D-glucosamine-6-phosphate amidohydrolase, EC 3.5.1.25
   H2O + N-Acetyl-D-glucosamine 6-phosphate <=> Acetate + D-Glucosamine phosphate  (cytosol_0)
   Genes: Aliivibrio_sp._A10_bc56__testmultiplegenomes.RAST.CDS.1728 or Aliivibrio_sp._A10_bc56__testmultiplegenomes.RAST.CDS.1884

3. D glucosamine 6 phosphate aminohydrolase ketol isomerizing, EC 3.5.99.6
   H2O + D-Glucosamine phosphate => NH3 + D-fructose-6-phosphate  (cytosol_0)
   Genes: Aliivibrio_sp._A10_bc56__testmultiplegenomes.RAST.CDS.852

4. D-Glucosamine 1-phosphate 1,6-phosphomutase, EC 5.4.2.10
   D-Glucosamine1-phosphate <=> D-Glucosamine phosphate  (cytosol_0)
   Genes: Aliivibrio_sp._A10_bc56__testmultiplegenomes.RAST.CDS.1544

5. N-Acetyl-D-glucosamine 6-phosphate 2-epimerase, EC 5.1.3.9
   N-Acetyl-D-glucosamine 6-phosphate <=> N-Acetylmannosamine 6-phosphate  (cytosol_0)
   Genes: Aliivibrio_sp._A10_bc56__testmultiplegenomes.RAST.CDS.1729

6. UDP-N-acetylmuramate:NADP+ oxidoreductase, EC 1.1.1.158, 1.3.1.98
   NADP + UDP-MurNAc <=> NADPH + H+ + UDP-N-acetylglucosamine enolpyruvate  (cytosol_0)
   Genes: Aliivibrio_sp._A10_bc56__testmultiplegenomes.RAST.CDS.926

7. chitobiose N acetylglucosaminohydrolase, EC 3.2.1.52
   H2O + Chitobiose => 2 N-Acetyl-D-glucosamine  (cytosol_0)
   Genes: Aliivibrio_sp._A10_bc56__testmultiplegenomes.RAST.CDS.3277 or Aliivibrio_sp._A10_bc56__testmultiplegenomes.RAST.CDS.3877 or Aliivibrio_sp._A10_bc56__testmultiplegenomes.RAST.CDS.3110 or Aliivibrio_sp._A10_bc56__testmultiplegenomes.RAST.CDS.3278 or Aliivibrio_sp._A10_bc56__testmultiplegenomes.RAST.CDS.1504

8. ATP:N-acetyl-D-glucosamine 6-phosphotransferase, EC 2.7.1.59
   ATP + N-Acetyl-D-glucosamine => ADP + H+ + N-Acetyl-D-glucosamine 6-phosphate  (cytosol_0)
   Genes: Aliivibrio_sp._A10_bc56__testmultiplegenomes.RAST.CDS.2561

9. Acetyl-CoA:D-glucosamine-1-phosphate N-acetyltransferase, EC 2.3.1.157
   Acetyl-CoA + D-Glucosamine1-phosphate => CoA + H+ + N-Acetyl-D-glucosamine1-phosphate  (cytosol_0)
   Genes: Aliivibrio_sp._A10_bc56__testmultiplegenomes.RAST.CDS.1059 and Aliivibrio_sp._A10_bc56__testmultiplegenomes.RAST.CDS.1059

10. UTP:N-acetyl-alpha-D-glucosamine-1-phosphate uridylyltransferase, EC 2.7.7.23
   UTP + N-Acetyl-D-glucosamine1-phosphate => PPi + UDP-N-acetylglucosamine  (cytosol_0)
   Genes: Aliivibrio_sp._A10_bc56__testmultiplegenomes.RAST.CDS.1059 and Aliivibrio_sp._A10_bc56__testmultiplegenomes.RAST.CDS.1059

11. UDP-N-acetyl-D-glucosamine 2-epimerase, EC 3.2.1.183, 5.1.3.14
   H2O + UDP-N-acetylglucosamine => UDP + N-Acetyl-D-mannosamine  (cytosol_0)
   Genes: Aliivibrio_sp._A10_bc56__testmultiplegenomes.RAST.CDS.1237 or Aliivibrio_sp._A10_bc56__testmultiplegenomes.RAST.CDS.1215

12. N Acetylneuraminate pyruvate lyase N acetyl D mannosamine forming, EC 2.7.1.59, 4.1.3.3, 4.2.1.66
   Neu5Ac <=> Pyruvate + N-Acetyl-D-mannosamine  (cytosol_0)
   Genes: Aliivibrio_sp._A10_bc56__testmultiplegenomes.RAST.CDS.1726

13. phosphoenolpyruvate N acetyl D mannosamine C 1 carboxyvinyltransferase phosphate hydrolysing 2 carboxy 2 oxoethyl forming, EC 2.5.1.56, 4.1.3.19
   H2O + Phosphoenolpyruvate + N-Acetyl-D-mannosamine => Phosphate + Neu5Ac  (cytosol_0)
   Genes: Aliivibrio_sp._A10_bc56__testmultiplegenomes.RAST.CDS.1220 or Aliivibrio_sp._A10_bc56__testmultiplegenomes.RAST.CDS.1221

14. ATP:N-acyl-D-mannosamine 6-phosphotransferase, EC 2.7.1.60
   ATP + N-Acetyl-D-mannosamine => ADP + H+ + N-Acetylmannosamine 6-phosphate  (cytosol_0)
   Genes: Aliivibrio_sp._A10_bc56__testmultiplegenomes.RAST.CDS.1730

15. UDP-N-acetyl-D-glucosamine 2-epimerase, EC 5.1.3.14
   UDP-N-acetylglucosamine <=> UDP-N-acetyl-D-mannosamine  (cytosol_0)
   Genes: Aliivibrio_sp._A10_bc56__testmultiplegenomes.RAST.CDS.1215 or Aliivibrio_sp._A10_bc56__testmultiplegenomes.RAST.CDS.1237

16. UDP-N-acetyl-D-mannosamine:NAD+ 1-oxidoreductase, EC 1.1.1.-, 1.1.1.336
   H2O + 2 NAD + UDP-N-acetyl-D-mannosamine <=> 2 NADH + 3 H+ + UDP-N-acetyl-D-mannosaminouronate  (cytosol_0)
   Genes: Aliivibrio_sp._A10_bc56__testmultiplegenomes.RAST.CDS.1216 or Aliivibrio_sp._A10_bc56__testmultiplegenomes.RAST.CDS.1238

17. Phosphoenolpyruvate UDP N acetyl D glucosamine 1 carboxyvinyl transferase, EC 2.5.1.7
   UDP-N-acetylglucosamine + Phosphoenolpyruvate => Phosphate + UDP-N-acetylglucosamine enolpyruvate  (cytosol_0)
   Genes: Aliivibrio_sp._A10_bc56__testmultiplegenomes.RAST.CDS.657